A KEGG organism pathway
Organism: Legionella fallonii (Prokaryotes > Bacteria > other Gammaproteobacteria > Legionella)
The steps and any description are KEGG's general ones. This genome's genes are matched to them by orthology.

## Interactions and regulation (reference wiring, genes placed by orthology)
- D-Glucose 6-phosphate is linked to LFA_3332 [uhpC] (relation type not given).
- cpxA activates cpxR by phosphorylation.
- cpxR induces expression of degQ.
- csrA induces expression of gacS.
- gacS activates uvrY by phosphorylation.
- L-Noradrenaline/L-Adrenaline activates LFA_1236 [qseC].
- LFA_1236 [qseC] activates qseB by phosphorylation.
- qseB induces expression of fla, fliA and motA.
- Potassium cation activates LFA_2760 [kdpD].
- Ubiquinone/Menaquinone/2-Demethylmenaquinone inhibits LFA_2983 [arcB].
- LFA_1110 [pilS] activates the complex of pilR + rpoN by phosphorylation.
- The complex of pilR + rpoN induces expression of pilE/ecpC.
- L-Noradrenaline/L-Adrenaline is linked to LFA_1236 [qseC] (relation type not given).
- fleQ induces expression of LFA_1085 [flrB].
- LFA_1085 [flrB] activates atoC by phosphorylation.
- rpoN induces expression of LFA_1085 [flrB].
- flgM inhibits fliA.

## Genes
- maeA (LFA_1225): malate dehydrogenase (oxaloacetate-decarboxylating) [K00027; EC 1.1.1.38]
- sfcA (LFA_1712): malate dehydrogenase (oxaloacetate-decarboxylating) [K00027; EC 1.1.1.38]
- petA (LFA_0358): ubiquinol-cytochrome c reductase iron-sulfur subunit [K00411; EC 7.1.1.8]
- petB (LFA_0359): ubiquinol-cytochrome c reductase cytochrome b subunit [K00412]
- petC (LFA_0360): ubiquinol-cytochrome c reductase cytochrome c1 subunit [K00413]
- cydA (LFA_1156): cytochrome bd ubiquinol oxidase subunit I [K00425; EC 7.1.1.7]
- cydA (LFA_3183): cytochrome bd ubiquinol oxidase subunit I [K00425; EC 7.1.1.7]
- cydB (LFA_1157): cytochrome bd ubiquinol oxidase subunit II [K00426; EC 7.1.1.7]
- qxtB (LFA_3184): cytochrome bd ubiquinol oxidase subunit II [K00426; EC 7.1.1.7]
- LFA_0040: Acetyl-CoA acetyltransferase [K00626; EC 2.3.1.9]
- thlA (LFA_0052): Acetyl-CoA acetyltransferase [K00626; EC 2.3.1.9]
- fadI (LFA_1652): 3-ketoacyl-CoA thiolase [K00626; EC 2.3.1.9]
- AAT (LFA_1969): Acetyl-CoA acetyltransferase, cytosolic 1 [K00626; EC 2.3.1.9]
- glnD (LFA_1743): [protein-PII] uridylyltransferase [K00990; EC 2.7.7.59]
- LFA_0557: endoglucanase [K01179; EC 3.2.1.4]
- glsA (LFA_0617): glutaminase [K01425; EC 3.5.1.2]
- LFA_1740: beta-lactamase class C [K01467; EC 3.5.2.6]
- kdpA (LFA_2763): potassium-transporting ATPase potassium-binding subunit [K01546]
- kdpB (LFA_2762): potassium-transporting ATPase ATP-binding subunit [K01547; EC 7.2.2.6]
- kdpC (LFA_2761): potassium-transporting ATPase KdpC subunit [K01548]
- glnA (LFA_1288): glutamine synthetase [K01915; EC 6.3.1.2]
- glnA (LFA_3111): Type-1 glutamine synthetase 2 [K01915; EC 6.3.1.2]
- LFA_2704: heme a synthase [K02259; EC 1.17.99.9]
- dnaA (LFA_0001): chromosomal replication initiator protein DnaA, DNA-binding transcriptional dual regulator [K02313]
- flgM (LFA_0980): negative regulator of flagellin synthesis FlgM [K02398]
- fliA (LFA_1040): RNA polymerase sigma factor FliA [K02405]
- fla (LFA_1266): flagellin [K02406]
- motA (LFA_1041): chemotaxis protein MotA [K02556]
- motA (LFA_2328): chemotaxis protein MotA [K02556]
- pilE (LFA_2136): type IV pilus assembly protein PilA [K02650]
- ecpC (LFA_2137): type IV pilus assembly protein PilA [K02650]
- pilE (LFA_2140): type IV pilus assembly protein PilA [K02650]
- pilR (LFA_1111): two-component system, NtrC family, response regulator PilR [K02667]
- LFA_1110: two-component system, NtrC family, sensor histidine kinase PilS [K02668; EC 2.7.13.3]
- rpoN (LFA_2645): RNA polymerase sigma-54 factor [K03092]
- LFA_3003: D-alanine--poly(Phosphoribitol) ligase subunit 1 [K03367; EC 6.1.1.13]
- csrA (LFA_0786): carbon storage regulator [K03563]
- csrA (LFA_1648): carbon storage regulator [K03563]
- csrA (LFA_2452): carbon storage regulator [K03563]
- csrA (LFA_2900): carbon storage regulator [K03563]
- csrA (LFA_pA0252): carbon storage regulator [K03563]
- degQ (LFA_1256): serine protease Do [K04771; EC 3.4.21.107]
- cpxA (LFA_1385): two-component system, OmpR family, sensor histidine kinase CpxA [K07640; EC 2.7.13.3]
- LFA_1236: two-component system, OmpR family, sensor histidine kinase QseC [K07645; EC 2.7.13.3]
- LFA_2760: two-component system, OmpR family, sensor histidine kinase KdpD [K07646; EC 2.7.13.3]
- LFA_2983: Histidine kinase [K07648; EC 2.7.13.3]
- cpxR (LFA_1386): two-component system, OmpR family, response regulator CpxR [K07662]
- qseB (LFA_1237): two-component system, OmpR family, response regulator QseB [K07666]
- gacS (LFA_0735): two-component system, NarL family, sensor histidine kinase BarA [K07678; EC 2.7.13.3]
- uvrY (LFA_2588): two-component system, NarL family, invasion response regulator UvrY [K07689]
- LFA_3332: MFS transporter, OPA family, sugar phosphate sensor protein UhpC [K07783]
- cusA (LFA_pA0052): copper/silver efflux system protein [K07787]
- cusA (LFA_pA0166): copper/silver efflux system protein [K07787]
- mdtB (LFA_0756): multidrug efflux pump [K07788]
- mdtC (LFA_0757): multidrug efflux pump [K07789]
- mdtA (LFA_0755): membrane fusion protein, multidrug efflux system [K07799]
- vanX (LFA_2512): zinc D-Ala-D-Ala dipeptidase [K08641; EC 3.4.13.22]
- fleQ (LFA_0906): sigma-54 dependent transcriptional regulator, flagellar regulatory protein [K10941]
- LFA_1085: two-component system, sensor histidine kinase FlrB [K10942; EC 2.7.13.3]
- atoC (LFA_1086): two-component system, response regulator FlrC [K10943]
- dctA (LFA_1849): aerobic C4-dicarboxylate transport protein [K11103]
- LFA_0559: outer membrane protein [K12340]
- LFA_0633: outer membrane protein [K12340]
- LFA_3694: outer membrane protein [K12340]

The pathway described above: Two-component system - Legionella fallonii
KEGG pathway lfa02020
Class: Environmental Information Processing > Signal transduction

Two-component signal transduction systems enable bacteria to sense, respond, and adapt to changes in their environment or in their intracellular state. Each two-component system consists of a sensor protein-histidine kinase (HK) and a response regulator (RR). In the prototypical two-component pathway, the sensor HK phosphorylates its own conserved His residue in response to a signal(s) in the environment. Subsequently, the phosphoryl group of HK is transferred onto a specific Asp residue on the RR. The activated RR can then effect changes in cellular physiology, often by regulating gene expression. Two-component pathways thus often enable cells to sense and respond to stimuli by inducing changes in transcription.
